# Flt3lg
Organism: Rattus norvegicus (translated from human by orthology)
Identifier: A0A0G2K6K8

Regulation collected from pathway and interaction resources:
- Flt3 acts on Flt3lg [CellCall, HINT, HPMR, HPRD, PhosphoPoint; PMID 21389326, 12681969, 15147956, 7505204, 9651358]
- Fli1 induces transcription of Flt3lg [ExTRI, NTNU.Curated; PMID 23320737]
- Binding partners, no direction known: Flt3lg [DIP, HINT, HPRD; PMID 10881197, 21389326, 33830077]; Pfn2 [HPRD, SPIKE; PMID 16169070]